Protein biosynthesis > organelle machinery > plastidial ribosome > small ribosomal subunit proteome
Brachypodium distachyon, MapMan bin assignment (PLAZA 5.0)

Identifier: 17.7.2.2
Parent bin: Protein biosynthesis > organelle machinery > plastidial ribosome
Child terms with annotated genes: Protein biosynthesis > organelle machinery > plastidial ribosome > small ribosomal subunit proteome > component psRPS1 (1); Protein biosynthesis > organelle machinery > plastidial ribosome > small ribosomal subunit proteome > component psRPS10 (1); Protein biosynthesis > organelle machinery > plastidial ribosome > small ribosomal subunit proteome > component psRPS11 (3); Protein biosynthesis > organelle machinery > plastidial ribosome > small ribosomal subunit proteome > component psRPS13 or mtRPS13 (1); Protein biosynthesis > organelle machinery > plastidial ribosome > small ribosomal subunit proteome > component psRPS14 (2); Protein biosynthesis > organelle machinery > plastidial ribosome > small ribosomal subunit proteome > component psRPS15 (2); Protein biosynthesis > organelle machinery > plastidial ribosome > small ribosomal subunit proteome > component psRPS16 (1); Protein biosynthesis > organelle machinery > plastidial ribosome > small ribosomal subunit proteome > component psRPS17 (1); Protein biosynthesis > organelle machinery > plastidial ribosome > small ribosomal subunit proteome > component psRPS18 (3); Protein biosynthesis > organelle machinery > plastidial ribosome > small ribosomal subunit proteome > component psRPS2 (3); Protein biosynthesis > organelle machinery > plastidial ribosome > small ribosomal subunit proteome > component psRPS20 (1); Protein biosynthesis > organelle machinery > plastidial ribosome > small ribosomal subunit proteome > component psRPS21 or mtRPS21 (2); Protein biosynthesis > organelle machinery > plastidial ribosome > small ribosomal subunit proteome > component psPSRP2 (1); Protein biosynthesis > organelle machinery > plastidial ribosome > small ribosomal subunit proteome > component psPSRP3 (1); Protein biosynthesis > organelle machinery > plastidial ribosome > small ribosomal subunit proteome > component psPSRP4 (1); Protein biosynthesis > organelle machinery > plastidial ribosome > small ribosomal subunit proteome > component psRPS3 (2); Protein biosynthesis > organelle machinery > plastidial ribosome > small ribosomal subunit proteome > component psRPS4 (3); Protein biosynthesis > organelle machinery > plastidial ribosome > small ribosomal subunit proteome > component psRPS5 (1); Protein biosynthesis > organelle machinery > plastidial ribosome > small ribosomal subunit proteome > component psRPS6 (1); Protein biosynthesis > organelle machinery > plastidial ribosome > small ribosomal subunit proteome > component psRPS7 (6); Protein biosynthesis > organelle machinery > plastidial ribosome > small ribosomal subunit proteome > component psRPS8 (2); Protein biosynthesis > organelle machinery > plastidial ribosome > small ribosomal subunit proteome > component psRPS9 (1)

Protein biosynthesis > organelle machinery > plastidial ribosome > small ribosomal subunit proteome > component psRPS1 (1):
- LOC100823611 (30S ribosomal protein S1, chloroplastic)

Protein biosynthesis > organelle machinery > plastidial ribosome > small ribosomal subunit proteome > component psRPS10 (1):
- Bradi1g71425

Protein biosynthesis > organelle machinery > plastidial ribosome > small ribosomal subunit proteome > component psRPS11 (3):
Bradi3g27311 rps11 Bradi1g54493

Protein biosynthesis > organelle machinery > plastidial ribosome > small ribosomal subunit proteome > component psRPS13 or mtRPS13 (1):
- LOC100833335 (30S ribosomal protein S13, chloroplastic)

Protein biosynthesis > organelle machinery > plastidial ribosome > small ribosomal subunit proteome > component psRPS14 (2):
Bradi1g39239 Bradi5g23849

Protein biosynthesis > organelle machinery > plastidial ribosome > small ribosomal subunit proteome > component psRPS15 (2):
- Bradi1g05804
- Bradi3g27273

Protein biosynthesis > organelle machinery > plastidial ribosome > small ribosomal subunit proteome > component psRPS16 (1):
Bradi1g70165

Protein biosynthesis > organelle machinery > plastidial ribosome > small ribosomal subunit proteome > component psRPS17 (1):
Bradi5g27513

Protein biosynthesis > organelle machinery > plastidial ribosome > small ribosomal subunit proteome > component psRPS18 (3):
Bradi1g05747, Bradi4g17766, rps18

Protein biosynthesis > organelle machinery > plastidial ribosome > small ribosomal subunit proteome > component psRPS2 (3):
Bradi1g05788, Bradi1g39196, Bradi5g23833

Protein biosynthesis > organelle machinery > plastidial ribosome > small ribosomal subunit proteome > component psRPS20 (1):
- LOC100837078 (30S ribosomal protein S20, chloroplastic)

Protein biosynthesis > organelle machinery > plastidial ribosome > small ribosomal subunit proteome > component psRPS21 or mtRPS21 (2):
LOC100828601, LOC100844384

Protein biosynthesis > organelle machinery > plastidial ribosome > small ribosomal subunit proteome > component psPSRP2 (1):
LOC100825966

Protein biosynthesis > organelle machinery > plastidial ribosome > small ribosomal subunit proteome > component psPSRP3 (1):
- LOC100822916 (30S ribosomal protein 3, chloroplastic)

Protein biosynthesis > organelle machinery > plastidial ribosome > small ribosomal subunit proteome > component psPSRP4 (1):
LOC100830295

Protein biosynthesis > organelle machinery > plastidial ribosome > small ribosomal subunit proteome > component psRPS3 (2):
- Bradi1g05796
- rps3 (ribosomal protein S3)

Protein biosynthesis > organelle machinery > plastidial ribosome > small ribosomal subunit proteome > component psRPS4 (3):
Bradi1g39234 Bradi5g23862 rps4

Protein biosynthesis > organelle machinery > plastidial ribosome > small ribosomal subunit proteome > component psRPS5 (1):
LOC100841719

Protein biosynthesis > organelle machinery > plastidial ribosome > small ribosomal subunit proteome > component psRPS6 (1):
LOC100828463

Protein biosynthesis > organelle machinery > plastidial ribosome > small ribosomal subunit proteome > component psRPS7 (6):
Bradi3g27289, Bradi4g17694, Bradi1g05801, Bradi1g05715, Bradi4g17010, Bradi4g23940

Protein biosynthesis > organelle machinery > plastidial ribosome > small ribosomal subunit proteome > component psRPS8 (2):
Bradi3g27303, Bradi1g05769

Protein biosynthesis > organelle machinery > plastidial ribosome > small ribosomal subunit proteome > component psRPS9 (1):
LOC100832075
